DNA replication - Phyllostomus discolor (pale spear-nosed bat)
KEGG pathway pdic03030
Organism: Phyllostomus discolor (pale spear-nosed bat) (Eukaryotes > Animals > Mammals > Chiroptera)
Genes are placed on KEGG's reference pathway by orthology. The organism may not use every step.
Class: Genetic Information Processing > Replication and repair

[Genes]
- MCM5 (114513703): DNA replication licensing factor MCM5 [K02209; EC 5.6.2.3]
- MCM7 (114495864): DNA replication licensing factor MCM7 isoform X1 [K02210; EC 5.6.2.3]
- MCM4 (114501571): DNA replication licensing factor MCM4 [K02212; EC 5.6.2.3]
- POLA1 (114504574): DNA polymerase alpha catalytic subunit isoform X1 [K02320; EC 2.7.7.7]
- POLA2 (114499927): DNA polymerase alpha subunit B [K02321]
- POLE (114489717): DNA polymerase epsilon catalytic subunit A isoform X1 [K02324; EC 2.7.7.7]
- POLE2 (114491829): DNA polymerase epsilon subunit 2 isoform X1 [K02325; EC 2.7.7.7]
- POLE3 (114508616): DNA polymerase epsilon subunit 3 [K02326; EC 2.7.7.7]
- POLD1 (114511160): DNA polymerase delta catalytic subunit [K02327; EC 2.7.7.7]
- POLD2 (114490228): DNA polymerase delta subunit 2 [K02328]
- MCM2 (114506338): LOW QUALITY PROTEIN: DNA replication licensing factor MCM2 [K02540; EC 5.6.2.3]
- MCM3 (114494643): DNA replication licensing factor MCM3 isoform X1 [K02541; EC 5.6.2.3]
- MCM6 (114494374): DNA replication licensing factor MCM6 [K02542; EC 5.6.2.3]
- PRIM1 (114513715): DNA primase small subunit isoform X3 [K02684; EC 2.7.7.102]
- PRIM2 (114495376): DNA primase large subunit [K02685]
- SSBP1 (114507787): single-strand DNA-binding protein [K03111]
- RNASEH1 (114500165): ribonuclease H1 [K03469; EC 3.1.26.4]
- POLD3 (114499428): DNA polymerase delta subunit 3 [K03504]
- POLD4 (114499918): DNA polymerase delta subunit 4 [K03505]
- POLE4 (114499656): DNA polymerase epsilon subunit 4 [K03506; EC 2.7.7.7]
- FEN1 (114499124): LOW QUALITY PROTEIN: flap endonuclease 1 [K04799; EC 3.1.-.-]
- PCNA (114506817): proliferating cell nuclear antigen [K04802]
- 114514478: proliferating cell nuclear antigen [K04802]
- RPA1 (114502795): replication protein A 70 kDa DNA-binding subunit [K07466]
- RPA2 (114497965): replication factor A2 [K10739]
- RPA3 (114507771): replication factor A3 [K10740]
- RPA4 (114504653): replication factor A4 [K10741]
- DNA2 (114497651): DNA replication ATP-dependent helicase/nuclease DNA2 isoform X1 [K10742; EC 5.6.2.3, 3.1.-.-]
- RNASEH2A (114502586): ribonuclease H2 subunit A isoform X1 [K10743; EC 3.1.26.4]
- RNASEH2B (114508708): ribonuclease H2 subunit B [K10744]
- RNASEH2C (114499744): ribonuclease H2 subunit C [K10745]
- LIG1 (114510996): LOW QUALITY PROTEIN: DNA ligase 1 [K10747; EC 6.5.1.1, 6.5.1.6, 6.5.1.7]
- RFC1 (114492578): replication factor C subunit 1 [K10754]
- RFC4 (114490481): replication factor C subunit 2/4 [K10755]
- RFC2 (114511413): replication factor C subunit 2/4 [K10755]
- RFC3 (114508691): replication factor C subunit 3/5 [K10756]
- RFC5 (114510129): replication factor C subunit 3/5 [K10756]
